Pathway: Inositol phosphate metabolism - Fischerella sp. NIES-3754
KEGG pathway fis00562
Organism: Fischerella sp. NIES-3754 (Prokaryotes > Bacteria > Cyanobacteriota > Fischerella)
Derived from the reference map by orthology, which does not show that the pathway is active here.
Class: Metabolism > Carbohydrate metabolism

[Reactions]
  1D-myo-Inositol 3-phosphate => myo-Inositol. 1D-myo-Inositol 3-phosphate + H2O <=> myo-Inositol + Orthophosphate (R01187, EC 3.1.3.25). Catalysed by myo-inositol-1(or 4)-monophosphatase: FIS3754_21770, FIS3754_38380.
  Inositol 1-phosphate => myo-Inositol. Inositol 1-phosphate + H2O <=> myo-Inositol + Orthophosphate (R01185, EC 3.1.3.25). Catalysed by myo-inositol-1(or 4)-monophosphatase: FIS3754_21770, FIS3754_38380.
  3-Oxopropanoate => Acetyl-CoA. 3-Oxopropanoate + CoA + NAD+ <=> Acetyl-CoA + CO2 + NADH + H+ (R00705, EC 1.2.1.18, 1.2.1.27). Catalysed by malonate-semialdehyde dehydrogenase (acetylating) / methylmalonate-semialdehyde dehydrogenase: FIS3754_25120.
  3-Oxopropanoate => Acetyl-CoA. 3-Oxopropanoate + CoA + NADP+ <=> Acetyl-CoA + CO2 + NADPH + H+ (R00706, EC 1.2.1.18). Catalysed by malonate-semialdehyde dehydrogenase (acetylating) / methylmalonate-semialdehyde dehydrogenase: FIS3754_25120.
  Glycerone phosphate => D-Glyceraldehyde 3-phosphate. D-Glyceraldehyde 3-phosphate <=> Glycerone phosphate (R01015, EC 5.3.1.1). Catalysed by triosephosphate isomerase (TIM): FIS3754_20220.
  myo-Inositol 4-phosphate => myo-Inositol. myo-Inositol 4-phosphate + H2O <=> myo-Inositol + Orthophosphate (R01186, EC 3.1.3.25). Catalysed by myo-inositol-1(or 4)-monophosphatase: FIS3754_21770, FIS3754_38380.
  Phytic acid => D-myo-Inositol 1,2,4,5,6-pentakisphosphate. Phytic acid + H2O <=> D-myo-Inositol 1,2,4,5,6-pentakisphosphate + Orthophosphate (R03371, EC 3.1.3.8). Catalysed by 3-phytase: FIS3754_27940.
